Organism: Galdieria sulphuraria
Source: MapMan bin assignment (Mercator4 X4, Ensembl Plants 39)

Component (1):
Gasu_43100

MapMan bin: RNA processing > RNA modification > rRNA/tRNA methylation > TRM8-TRM82 tRNA guanosine-methyltransferase complex
Identifier: 16.7.7.6
Parent bin: RNA processing > RNA modification > rRNA/tRNA methylation
Child terms with annotated genes: RNA processing > RNA modification > rRNA/tRNA methylation > TRM8-TRM82 tRNA guanosine-methyltransferase complex > TRM8 component (1)
